Organism: Cucumis sativus L.
Source: MapMan bin assignment (PLAZA 5.0)

Genes assigned to this bin (1):
- CsaV3_2G011850

MapMan bin: Protein translocation > nucleus > nucleocytoplasmic transport > nuclear pore complex (NPC) > outer ring > scaffold nucleoporin (NUP160)
Identifier: 23.5.1.1.1.1
Parent bin: Protein translocation > nucleus > nucleocytoplasmic transport > nuclear pore complex (NPC) > outer ring
